Organism: Triticum dicoccoides
Source: MapMan bin assignment (PLAZA 5.0)

Genes assigned to this bin (36):
- TRIDC6AG022950
- TRIDC6AG006100
- TRIDC4AG042120
- TRIDC7BG026200
- TRIDC7AG067670
- LOC119355275 (peptidyl-prolyl cis-trans isomerase FKBP53-like)
- TRIDC3AG059830
- TRIDC5AG019610
- TRIDC6BG025600
- TRIDC1AG042210
- LOC119270061 (peptidyl-prolyl cis-trans isomerase FKBP15-1-like)
- TRIDC7BG024260
- TRIDC7AG034890
- LOC119310960 (peptidyl-prolyl cis-trans isomerase FKBP15-1-like)
- TRIDC3BG067640
- TRIDC5BG023220
- LOC119302149 (peptidyl-prolyl cis-trans isomerase FKBP15-1-like)
- TRIDC6AG019570
- TRIDC5BG043690
- LOC119354893 (70 kDa peptidyl-prolyl isomerase-like)
- TRIDC6AG045670
- TRIDC1BG032200
- TRIDC4BG006840
- TRIDC7AG033300
- LOC119300819 (peptidyl-prolyl cis-trans isomerase FKBP42-like)
- TRIDC6BG055010
- LOC119301055 (peptidyl-prolyl cis-trans isomerase FKBP43-like)
- TRIDC2AG005770
- LOC119308577 (peptidyl-prolyl cis-trans isomerase FKBP43-like)
- TRIDC7BG061560
- LOC119361959 (peptidyl-prolyl cis-trans isomerase FKBP62-like)
- LOC119347227 (peptidyl-prolyl cis-trans isomerase FKBP20-1-like)
- LOC119317923 (peptidyl-prolyl cis-trans isomerase FKBP12-like)
- TRIDC6BG053280
- TRIDC1AG027960
- LOC119364039 (70 kDa peptidyl-prolyl isomerase-like)

MapMan bin: Protein modification > protein folding > protein folding catalyst (FKBP)
Identifier: 18.13.2
Parent bin: Protein modification > protein folding
